Atrazine degradation in Uncinocarpus reesii (strain UAMH 1704)
Subsystem of Path2Models BMID000000141823, a genome-scale metabolic model of Uncinocarpus reesii (strain UAMH 1704). It holds 1 reaction and 1 gene.
The model assigns no subsystems; reactions are grouped by the KEGG pathway of their KEGG reaction, so a group may be only a fragment of its pathway. Arrows are two-way because the pipeline did not curate directions.

1. Urea amidohydrolase (MNXR5297_i), EC 3.5.1.5
   2 H(+) + urea + H2O <-> CO(2) + 2 NH4(+)  (intracellular)
   Genes: UREG_06617
   KEGG R00131